Gluconeogenesis in Tengunoibacter tsumagoiensis

Class: Carbohydrate biosynthesis. Proteins placed by automatic annotation (unreviewed entries).

Member: glucose-6-phosphate isomerase (EC 5.3.1.9). Genes: pgi_1 (KTT_27490, A0A402A149)
  alpha-D-glucose 6-phosphate = beta-D-fructose 6-phosphate [RHEA:11816]
Member: triose-phosphate isomerase (EC 5.3.1.1). Genes: tpiA (KTT_05650, A0A401ZV91)
  D-glyceraldehyde 3-phosphate = dihydroxyacetone phosphate [RHEA:18585]
Member: phosphoenolpyruvate carboxykinase (ATP) (EC 4.1.1.49). Genes: pckA2 (KTT_28290, A0A402A1D3)
  oxaloacetate + ATP = phosphoenolpyruvate + ADP + CO2 [RHEA:18617]
